EMBL GEMs Spiroplasma cantharicola CC 1: Folate Metabolism
Organism: Spiroplasma cantharicola CC 1
7 reactions and 4 genes.
The model file names no subsystems; reactions are grouped by the subsystem or pathway that their identifiers have in BiGG, VMH, KEGG or MetaCyc, so a group may be only a fragment of its pathway.

- 2-Amino-4-hydroxy-6-(erythro-1,2,3-trihydroxypropyl)dihydropteridine triphosphate + 3 H2O -> Dihydroneopterin + 2 H+ + 3 Phosphate in the cytosol. Alkaline phosphatase  Dihydroneopterin (EC 3.1.3.1), no gene assigned.
- ATP + Formate + 5,6,7,8-Tetrahydrofolate -> 10-Formyltetrahydrofolate + ADP + Phosphate in the cytosol. Formate-tetrahydrofolate ligase (EC 6.3.4.3), encoded by WP_053945832.1 or WP_053945833.1.
- H2O + 5,10-Methenyltetrahydrofolate <-> 10-Formyltetrahydrofolate + H+ in the cytosol. Methenyltetrahydrofolate cyclohydrolase (EC 3.5.4.9), encoded by WP_053945832.1 or WP_053945833.1.
- Glycolaldehyde + H2O + NAD+ -> Glycolate + 2 H+ + NADH in the cytosol. Glycolaldehyde dehydrogenase (EC 1.2.1.21), encoded by WP_053946446.1.
- 5,10-Methylenetetrahydrofolate + NADP+ <-> 5,10-Methenyltetrahydrofolate + NADPH in the cytosol. Methylenetetrahydrofolate dehydrogenase (NADP) (EC 1.5.1.5), encoded by WP_053945832.1.
- 7,8-Dihydrofolate + NADP+ <-> NADPH + Folate in the cytosol. Dihydrofolate reductase, encoded by WP_053946412.1.
- NADPH + Folate -> 7,8-Dihydrofolate + NADP+ in the cytosol. Folate reductase (EC 1.5.1.3), encoded by WP_053946412.1.